L-alanine degradation via dehydrogenase pathway in Virgibacillus salinus

Class: Amino-acid degradation. Proteins placed by automatic annotation (unreviewed entries).

Sub-pathway: NH(3) and pyruvate from L-alanine
Step 1 of 1: alanine dehydrogenase (EC 1.4.1.1). Genes: SAMN05216231_1449 (A0A1H1ATC7)
  L-alanine + NAD(+) + H2O = pyruvate + NH4(+) + NADH + H(+) [RHEA:18405]
